Oryzalide A biosynthesis

Organism: Quercus suber
Source: Plant Reactome R-QSU-9610720; GO: diterpene phytoalexin biosynthetic process (GO:0051502)

Inferred computationally, by protein orthology, from the curated rice pathway; names of forms and residue numbers follow that pathway's proteins.

Part of: Secondary metabolism

Steps:

Reaction 1: ent-isokaurene biosynthesis
Reaction: ent-copalyl diphosphate -> diphosphate + ent-isokaurene
Location: plastid stroma
Catalyst: LOC112027063, ent-isokaurene synthase activity
Where:
  ent-copalyl diphosphate = 5beta,9alpha,10alpha-labda-8(20),13-dien-15-yl diphosphate

Members (1): LOC112027063